A KEGG organism pathway
Organism: Xanthomonas indica (Prokaryotes > Bacteria > other Gammaproteobacteria > Xanthomonas)
Derived from the reference map by orthology, which does not show that the pathway is active here.
Only part of this genome's gene assignments is listed here.

## Reaction sequence 1 (genes listed for only part of it)
1. 5-Phospho-alpha-D-ribose 1-diphosphate + L-Glutamine => 5-Phosphoribosylamine. 5-Phosphoribosylamine + Diphosphate + L-Glutamate <=> L-Glutamine + 5-Phospho-alpha-D-ribose 1-diphosphate + H2O (R01072, EC 2.4.2.14). Catalysed by amidophosphoribosyltransferase: purF (Q7W82_07775).
2. 5-Phosphoribosylamine => 5'-Phosphoribosylglycinamide. ATP + 5-Phosphoribosylamine + Glycine <=> ADP + Orthophosphate + 5'-Phosphoribosylglycinamide (R04144, EC 6.3.4.13). Catalysed by phosphoribosylamine---glycine ligase: purD (Q7W82_04655).
3. 5'-Phosphoribosylglycinamide => 5'-Phosphoribosyl-N-formylglycinamide. 10-Formyltetrahydrofolate + 5'-Phosphoribosylglycinamide <=> Tetrahydrofolate + 5'-Phosphoribosyl-N-formylglycinamide (R04325, EC 2.1.2.2). Catalysed by phosphoribosylglycinamide formyltransferase 1: purN (Q7W82_16555).
4. 5'-Phosphoribosyl-N-formylglycinamide => 2-(Formamido)-N1-(5'-phosphoribosyl)acetamidine. ATP + 5'-Phosphoribosyl-N-formylglycinamide + L-Glutamine + H2O <=> ADP + Orthophosphate + 2-(Formamido)-N1-(5'-phosphoribosyl)acetamidine + L-Glutamate (R04463, EC 6.3.5.3). Catalysed by phosphoribosylformylglycinamidine synthase: purL (Q7W82_06145).
5. 2-(Formamido)-N1-(5'-phosphoribosyl)acetamidine => Aminoimidazole ribotide. ATP + 2-(Formamido)-N1-(5'-phosphoribosyl)acetamidine <=> ADP + Orthophosphate + Aminoimidazole ribotide (R04208, EC 6.3.3.1). Catalysed by phosphoribosylformylglycinamidine cyclo-ligase: purM (Q7W82_16550).
6. Aminoimidazole ribotide => 5-Carboxyamino-1-(5-phospho-D-ribosyl)imidazole. ATP + Aminoimidazole ribotide + HCO3- <=> ADP + Orthophosphate + 5-Carboxyamino-1-(5-phospho-D-ribosyl)imidazole (R07404, EC 6.3.4.18). Catalysed by 5-(carboxyamino)imidazole ribonucleotide synthase: Q7W82_15590.
7. 5-Carboxyamino-1-(5-phospho-D-ribosyl)imidazole <=> 1-(5-Phospho-D-ribosyl)-5-amino-4-imidazolecarboxylate (R07405, EC 5.4.99.18). Catalysed by 5-(carboxyamino)imidazole ribonucleotide mutase: purE (Q7W82_15595).
8. 1-(5-Phospho-D-ribosyl)-5-amino-4-imidazolecarboxylate <=> 1-(5'-Phosphoribosyl)-5-amino-4-(N-succinocarboxamide)-imidazole. Reaction R04591.
9. 1-(5'-Phosphoribosyl)-5-amino-4-(N-succinocarboxamide)-imidazole <=> 1-(5'-Phosphoribosyl)-5-amino-4-imidazolecarboxamide. 1-(5'-Phosphoribosyl)-5-amino-4-(N-succinocarboxamide)-imidazole <=> Fumarate + 1-(5'-Phosphoribosyl)-5-amino-4-imidazolecarboxamide (R04559, EC 4.3.2.2). Catalysed by adenylosuccinate lyase: purB (Q7W82_14605).
10. 1-(5'-Phosphoribosyl)-5-amino-4-imidazolecarboxamide => 1-(5'-Phosphoribosyl)-5-formamido-4-imidazolecarboxamide. 10-Formyltetrahydrofolate + 1-(5'-Phosphoribosyl)-5-amino-4-imidazolecarboxamide <=> Tetrahydrofolate + 1-(5'-Phosphoribosyl)-5-formamido-4-imidazolecarboxamide (R04560, EC 2.1.2.3). Catalysed by phosphoribosylaminoimidazolecarboxamide formyltransferase / IMP cyclohydrolase: purH (Q7W82_04665).
11. 1-(5'-Phosphoribosyl)-5-formamido-4-imidazolecarboxamide <=> IMP. IMP + H2O <=> 1-(5'-Phosphoribosyl)-5-formamido-4-imidazolecarboxamide (R01127, EC 3.5.4.10). Catalysed by phosphoribosylaminoimidazolecarboxamide formyltransferase / IMP cyclohydrolase: purH.

## Reaction sequence 2 (genes listed for only part of it)
1. IMP => N6-(1,2-Dicarboxyethyl)-AMP. Reaction R01135.
2. N6-(1,2-Dicarboxyethyl)-AMP => AMP. N6-(1,2-Dicarboxyethyl)-AMP <=> Fumarate + AMP (R01083, EC 4.3.2.2). Catalysed by adenylosuccinate lyase: purB.
3. AMP <=> ADP. ATP + AMP <=> 2 ADP (R00127, EC 2.7.4.3). Catalysed by adenylate kinase: Q7W82_18830.
4. ADP <=> ATP. ATP + NDP <=> ADP + Nucleoside triphosphate (R00331, EC 2.7.4.6). Catalysed by nucleoside-diphosphate kinase: ndk (Q7W82_13825).

## Reaction sequence 3 (genes listed for only part of it)
1. AMP => IMP. Reaction R00181.
2. IMP => Inosine. IMP + H2O <=> Inosine + Orthophosphate (R01126, EC 3.1.3.5). Catalysed by 5'-nucleotidase: Q7W82_14465; 5'/3'-nucleotidase: surE (Q7W82_11900).
3. From the substrate of step 1: AMP => Adenosine. AMP + H2O <=> Adenosine + Orthophosphate (R00183, EC 3.1.3.5). Catalysed by 5'-nucleotidase: Q7W82_14465; 5'/3'-nucleotidase: surE.
4. Adenosine => Inosine. Adenosine + H2O <=> Inosine + Ammonia (R01560, EC 3.5.4.4). Catalysed by purine-nucleoside/S-methyl-5'-thioadenosine phosphorylase / adenosine deaminase: pgeF (Q7W82_17860).
5. Inosine <=> Hypoxanthine. Inosine + Orthophosphate <=> Hypoxanthine + alpha-D-Ribose 1-phosphate (R01863, EC 2.4.2.1). Catalysed by purine-nucleoside/S-methyl-5'-thioadenosine phosphorylase / adenosine deaminase: pgeF.
6. Hypoxanthine => Xanthine. Reaction R01768 or R01769.
7. Xanthine => Urate. Reaction R02103 or R02107.

## Reaction sequence 4 (genes listed for only part of it)
1. IMP => Xanthosine 5'-phosphate. IMP + NAD+ + H2O <=> Xanthosine 5'-phosphate + NADH + H+ (R01130, EC 1.1.1.205). Catalysed by IMP dehydrogenase: guaB (Q7W82_13755).
2. Xanthosine 5'-phosphate => GMP. Reaction R01230 or R01231.
3. GMP <=> GDP. ATP + GMP <=> ADP + GDP (R00332, EC 2.7.4.8). Catalysed by guanylate kinase: gmk (Q7W82_18610).
4. GDP <=> GTP. ATP + GDP <=> ADP + GTP (R00330, EC 2.7.4.6). Catalysed by nucleoside-diphosphate kinase: ndk.

## Reaction sequence 5 (genes listed for only part of it)
1. GMP => Guanosine. GMP + H2O <=> Guanosine + Orthophosphate (R01227, EC 3.1.3.5). Catalysed by 5'-nucleotidase: Q7W82_14465; 5'/3'-nucleotidase: surE.
2. Guanosine <=> Guanine. Guanosine + Orthophosphate <=> Guanine + alpha-D-Ribose 1-phosphate (R02147, EC 2.4.2.1). Catalysed by purine-nucleoside/S-methyl-5'-thioadenosine phosphorylase / adenosine deaminase: pgeF.
3. Guanine => Xanthine. Reaction R01676.
4. Xanthine => Urate. Reaction R02103 or R02107.

## Further reactions
- 5-Hydroxyisourate => 5-Hydroxy-2-oxo-4-ureido-2,5-dihydro-1H-imidazole-5-carboxylate. 5-Hydroxyisourate + H2O <=> 5-Hydroxy-2-oxo-4-ureido-2,5-dihydro-1H-imidazole-5-carboxylate (R06601, EC 3.5.2.17). Catalysed by 5-hydroxyisourate hydrolase: uraH (Q7W82_18230).
- 5-Hydroxy-2-oxo-4-ureido-2,5-dihydro-1H-imidazole-5-carboxylate => (S)-Allantoin. 5-Hydroxy-2-oxo-4-ureido-2,5-dihydro-1H-imidazole-5-carboxylate <=> (S)-Allantoin + CO2 (R06604, EC 4.1.1.97). Catalysed by 2-oxo-4-hydroxy-4-carboxy-5-ureidoimidazoline decarboxylase: uraD (Q7W82_18240).
- (S)-Allantoin <=> Allantoate. (S)-Allantoin + H2O <=> Allantoate (R02425, EC 3.5.2.5). Catalysed by allantoinase: puuE (Q7W82_18250).
- 1-(5'-Phosphoribosyl)-5-amino-4-imidazolecarboxamide <=> 5-Amino-4-imidazolecarboxyamide. 1-(5'-Phosphoribosyl)-5-amino-4-imidazolecarboxamide + Diphosphate <=> 5-Amino-4-imidazolecarboxyamide + 5-Phospho-alpha-D-ribose 1-diphosphate (R04378, EC 2.4.2.7). Catalysed by adenine phosphoribosyltransferase: Q7W82_15080.
- AMP => Adenine. AMP + H2O <=> Adenine + D-Ribose 5-phosphate (R00182, EC 3.2.2.4). Catalysed by pyrimidine/purine-5'-nucleotide nucleosidase: ppnN (Q7W82_15560).
- dAMP <=> dADP. ATP + dAMP <=> ADP + dADP (R01547, EC 2.7.4.3). Catalysed by adenylate kinase: Q7W82_18830.
- dADP <=> dATP. ATP + dADP <=> ADP + dATP (R01137, EC 2.7.4.6). Catalysed by nucleoside-diphosphate kinase: ndk.
- dAMP <=> Deoxyadenosine. dAMP + H2O <=> Deoxyadenosine + Orthophosphate (R02088, EC 3.1.3.5). Catalysed by 5'-nucleotidase: Q7W82_14465; 5'/3'-nucleotidase: surE.
- AMP <=> Adenine. AMP + Diphosphate <=> Adenine + 5-Phospho-alpha-D-ribose 1-diphosphate (R00190, EC 2.4.2.7). Catalysed by adenine phosphoribosyltransferase: Q7W82_15080.
- Adenosine <=> Adenine. Adenosine + Orthophosphate <=> Adenine + alpha-D-Ribose 1-phosphate (R01561, EC 2.4.2.1). Catalysed by purine-nucleoside/S-methyl-5'-thioadenosine phosphorylase / adenosine deaminase: pgeF.
- Xanthosine 5'-phosphate => Xanthosine. Xanthosine 5'-phosphate + H2O <=> Xanthosine + Orthophosphate (R02719, EC 3.1.3.5). Catalysed by 5'-nucleotidase: Q7W82_14465; 5'/3'-nucleotidase: surE.
- Allantoate => (S)-Ureidoglycine. Allantoate + H2O <=> (S)-Ureidoglycine + Ammonia + CO2 (R02423, EC 3.5.3.9). Catalysed by allantoate deiminase: Q7W82_18260.
- ATP => AMP. ATP + H2O <=> AMP + Diphosphate (R00087, EC 3.6.1.9). Catalysed by nucleoside triphosphate diphosphatase: mazG (Q7W82_17120).
- dGDP <=> dGTP. ATP + dGDP <=> ADP + dGTP (R01857, EC 2.7.4.6). Catalysed by nucleoside-diphosphate kinase: ndk.
- dGTP => dGMP. dGTP + H2O <=> dGMP + Diphosphate (R01855, EC 3.6.1.-). Catalysed by XTP/dITP diphosphohydrolase: rdgB (Q7W82_18630).
- dGMP <=> Deoxyguanosine. dGMP + H2O <=> Deoxyguanosine + Orthophosphate (R01968, EC 3.1.3.5). Catalysed by 5'-nucleotidase: Q7W82_14465; 5'/3'-nucleotidase: surE.
- dGMP <=> dGDP. ATP + dGMP <=> ADP + dGDP (R02090, EC 2.7.4.8). Catalysed by guanylate kinase: gmk.
- N6-Succino-2-amino-2'-deoxyadenylate => dZMP. N6-Succino-2-amino-2'-deoxyadenylate <=> dZMP + Fumarate (R12851, EC 4.3.2.2). Catalysed by adenylosuccinate lyase: purB.
- dZMP => dZDP. dZMP + ATP <=> dZDP + ADP (R12852, EC 2.7.4.8). Catalysed by guanylate kinase: gmk.
- dZDP => dZTP. dZDP + ATP <=> dZTP + ADP (R12853, EC 2.7.4.6). Catalysed by nucleoside-diphosphate kinase: ndk.
- GTP => GMP. GTP + H2O <=> GMP + Diphosphate (R00426, EC 3.6.1.9). Catalysed by nucleoside triphosphate diphosphatase: mazG.
- Guanosine 3'-diphosphate 5'-triphosphate <=> Guanosine 3',5'-bis(diphosphate). Guanosine 3'-diphosphate 5'-triphosphate + H2O <=> Guanosine 3',5'-bis(diphosphate) + Orthophosphate (R03409, EC 3.6.1.11, 3.6.1.40). Catalysed by exopolyphosphatase / guanosine-5'-triphosphate,3'-diphosphate pyrophosphatase: ppx (Q7W82_07810).
- IDP <=> ITP. ATP + IDP <=> ADP + ITP (R00722, EC 2.7.4.6). Catalysed by nucleoside-diphosphate kinase: ndk.
- ITP => IMP. ITP + H2O <=> IMP + Diphosphate (R00720, EC 3.6.1.66). Catalysed by XTP/dITP diphosphohydrolase: rdgB; nucleoside triphosphate diphosphatase: mazG.
- ADP-ribose => D-Ribose 5-phosphate. ADP-ribose + H2O <=> AMP + D-Ribose 5-phosphate (R01054, EC 3.6.1.-). Catalysed by ADP compounds hydrolase: nudE (Q7W82_17130).
- XTP => Xanthosine 5'-phosphate. XTP + H2O <=> Xanthosine 5'-phosphate + Diphosphate (R02720, EC 3.6.1.66). Catalysed by XTP/dITP diphosphohydrolase: rdgB.
- dIDP <=> dITP. ATP + dIDP <=> ADP + dITP (R03530, EC 2.7.4.6). Catalysed by nucleoside-diphosphate kinase: ndk.
- dITP => 2'-Deoxyinosine 5'-phosphate. dITP + H2O <=> 2'-Deoxyinosine 5'-phosphate + Diphosphate (R03531, EC 3.6.1.66). Catalysed by XTP/dITP diphosphohydrolase: rdgB.
- 3'-AMP => Adenosine. 3'-AMP + H2O <=> Adenosine + Orthophosphate (R01562, EC 3.1.3.6). Catalysed by 5'/3'-nucleotidase: surE.
- Guanosine 3'-phosphate => Guanosine. Guanosine 3'-phosphate + H2O <=> Guanosine + Orthophosphate (R02148, EC 3.1.3.6). Catalysed by 5'/3'-nucleotidase: surE.
- Sulfate => Adenylyl sulfate. ATP + Sulfate <=> Diphosphate + Adenylyl sulfate (R00529, EC 2.7.7.4). Catalysed by bifunctional enzyme CysN/CysC: cysN (Q7W82_18145); sulfate adenylyltransferase subunit 2: cysD (Q7W82_18150).
- Adenylyl sulfate => 3'-Phosphoadenylyl sulfate. ATP + Adenylyl sulfate <=> ADP + 3'-Phosphoadenylyl sulfate (R00509, EC 2.7.1.25). Catalysed by bifunctional enzyme CysN/CysC: cysN.

The pathway described above: Purine metabolism - Xanthomonas indica
KEGG pathway xin00230
Class: Metabolism > Nucleotide metabolism

## Modules complete in this genome
- De novo purine biosynthesis, PRPP + glutamine => IMP (M00048)
- Adenine ribonucleotide biosynthesis, IMP => ADP,ATP (M00049)
